Pathway: Protein export - Streptomyces pristinaespiralis
KEGG pathway spri03060
Organism: Streptomyces pristinaespiralis (Prokaryotes > Bacteria > Actinomycetota > Streptomyces)
Derived from the reference map by orthology, which does not show that the pathway is active here.
Class: Genetic Information Processing > Folding, sorting and degradation

## Genes
- SPRI_3171: preprotein translocase subunit SecY [K03076]
- SPRI_3208: preprotein translocase subunit SecE [K03073]
- SPRI_5585: Preprotein translocase subunit SecG [K03075]
- SPRI_6047: protein-export membrane protein secD [K03072]
- SPRI_6048: preprotein translocase subunit SecF [K03074]
- SPRI_0447: bifunctional preprotein translocase subunit SecD/SecF [K12257]
- SPRI_6046: preprotein translocase YajC subunit [K03210]
- SPRI_3787: protein translocase component YidC [K03217]
- SPRI_4687: membrane protein [K03217]
- SPRI_4551: preprotein translocase subunit SecA [K03070; EC 7.4.2.8]
- SPRI_2266: signal recognition particle protein [K03106; EC 3.6.5.4]
- SPRI_2272: cell division protein FtsY [K03110]
- SPRI_5371: arsenic ABC transporter ATPase [K01551; EC 7.3.2.7, 7.3.-.-]
- SPRI_5922: protein translocase TatA [K03116]
- SPRI_2726: preprotein translocase [K03117]
- SPRI_5923: integral membrane protein [K03118]
- SPRI_2254: signal peptidase [K03100; EC 3.4.21.89]
- SPRI_2255: signal peptidase [K03100; EC 3.4.21.89]
- SPRI_2256: signal peptidase I [K03100; EC 3.4.21.89]
- SPRI_2257: peptidase S26 [K03100; EC 3.4.21.89]
- SPRI_3013: signal peptidase [K03100; EC 3.4.21.89]
- SPRI_5524: putative phage repressor [K03100; EC 3.4.21.89]
- SPRI_5430: peptidase A8 [K03101; EC 3.4.23.36]
